# Osr1
Organism: Mus musculus (translated from human by orthology)
Identifier: Q9WVG7
Protein name: Protein odd-skipped-related 1

Regulation collected from pathway and interaction resources:
Atm (Serine-protein kinase ATM) acts on Osr1 [SPIKE; PMID 20164059]
Tgfbr1 (TGF-beta receptor type-1) acts on Osr1 [HPRD, PhosphoPoint; PMID 15761153]
Tgfbr2 (TGF-beta receptor type-2) acts on Osr1 [HPRD, PhosphoPoint; PMID 15761153]
Wnk1 (Serine/threonine-protein kinase WNK1) acts on Osr1 [Kinexus; PMID 18270262]
Ikzf1 represses transcription of Osr1 [ExTRI, NTNU.Curated; PMID 18804520]
Runx2 (Runt-related transcription factor 2) represses transcription of Osr1 [ExTRI, NTNU.Curated; PMID 18804520]
Transcription factors without a cited paper, each regulates transcription of Osr1: E2f1 [JASPAR, PAZAR, RegNetwork, TRED, DoRothEA confidence A]
Phosphorylation at Thr185 by Wnk1 [KEA; PMID 18270262]